One subsystem of EMBL GEMs Burkholderia gladioli ATCC 10248, a genome-scale metabolic model of Burkholderia gladioli ATCC 10248: 198 reactions and 26 genes (part 2 of 2).
The model file names no subsystems; reactions are grouped by the subsystem or pathway that their identifiers have in BiGG, VMH, KEGG or MetaCyc, so a group may be only a fragment of its pathway.

106. Lysophospholipase L2 (2-acylglycerophosphotidate, n-C14:0), EC 3.1.1.5
   2-tetradecanoyl-sn-glycerol 3-phosphate + H2O → Glycerol 3-phosphate + 2 H+ + Tetradecanoate (n-C14:0)  (cytosol)

107. Lysophospholipase L2 (2-acylglycerophosphotidate, n-C14:1), EC 3.1.1.5
   2-tetradec-7-enoyl-sn-glycerol 3-phosphate + H2O → Glycerol 3-phosphate + 2 H+ + Tetradecenoate (n-C14:1)  (cytosol)

108. Lysophospholipase L2 (2-acylglycerophosphotidate, n-C16:0), EC 3.1.1.5
   2-hexadecanoyl-sn-glycerol 3-phosphate + H2O → Glycerol 3-phosphate + 2 H+ + Hexadecanoate (n-C16:0)  (cytosol)

109. Lysophospholipase L2 (2-acylglycerophosphotidate, n-C16:1)
   2-hexadec-9-enoyl-sn-glycerol 3-phosphate + H2O → Glycerol 3-phosphate + 2 H+ + Hexadecenoate (n-C16:1)  (cytosol)

110. Lysophospholipase L2 (2-acylglycerophosphotidate, n-C18:0), EC 3.1.1.5
   2-octadecanoyl-sn-glycerol 3-phosphate + H2O → Glycerol 3-phosphate + 2 H+ + Octadecanoate (n-C18:0)  (cytosol)

111. Lysophospholipase L2 (2-acylglycerophosphotidate, n-C18:1)
   2-octadec-11-enoyl-sn-glycerol 3-phosphate + H2O → Glycerol 3-phosphate + 2 H+ + Octadecenoate (n-C18:1)  (cytosol)

112. Lysophospholipase L2 (2-acylglycerophosphoethanolamine, n-C16:0), EC 3.1.1.5
   2-Acyl-sn-glycero-3-phosphoethanolamine (n-C16:0) + H2O → Sn-Glycero-3-phosphoethanolamine + H+ + Hexadecanoate (n-C16:0)  (cytosol)
   Genes: WP_042286467.1

113. Glycerophosphodiester phosphodiesterase (Glycerophosphoethanolamine), EC 3.1.4.46
   Sn-Glycero-3-phosphoethanolamine + H2O → Ethanolamine + Glycerol 3-phosphate + H+  (cytosol)
   Genes: WP_017920406.1 or WP_036057208.1

114. Lysophospholipase L2 (2-acylglycerophosphoethanolamine, n-C18:0), EC 3.1.1.5
   2-Acyl-sn-glycero-3-phosphoethanolamine (n-C18:0) + H2O → Sn-Glycero-3-phosphoethanolamine + H+ + Octadecanoate (n-C18:0)  (cytosol)
   Genes: WP_042286467.1

115. Phosphatidylglycerol phosphate phosphatase (periplasm, n-C14:0), EC 3.1.3.27
   H2O + Phosphatidylglycerophosphate (didodecanoyl, n-C12:0) → Phosphatidylglycerol (didodecanoyl, n-C12:0) + Phosphate  (periplasm)
   Genes: WP_080741967.1

116. Cardiolipin synthase (periplasmic, n-C12:0)
   2 Phosphatidylglycerol (didodecanoyl, n-C12:0) ⇌ Cardiolipin (tetradodecanoyl, n-C12:0) + Glycerol  (periplasm)
   Genes: WP_036049233.1 or WP_036050854.1 or WP_042286421.1

117. Cardiolipin hydrolase (periplasm, n-C12:0)
   Cardiolipin (tetradodecanoyl, n-C12:0) + H2O → H+ + 1,2-didodecanoyl-sn-glycerol 3-phosphate + Phosphatidylglycerol (didodecanoyl, n-C12:0)  (periplasm)

118. Phospholipase A1 (phosphatidate, n-C12:0) (periplasm), EC 3.1.1.32
   H2O + 1,2-didodecanoyl-sn-glycerol 3-phosphate → 2-dodecanoyl-sn-glycerol 3-phosphate + Dodecanoate (n-C12:0)  (periplasm)
   Genes: WP_036053369.1

119. Phospholipase A2 (phosphatidate, n-C12:0) (periplasm), EC 3.1.1.4
   H2O + 1,2-didodecanoyl-sn-glycerol 3-phosphate → 1-dodecanoyl-sn-glycerol 3-phosphate + Dodecanoate (n-C12:0) + H+  (periplasm)
   Genes: WP_036053369.1

120. Lysophospholipase L1 (2-acylglycerophosphotidate, n-C12:0) (periplasm), EC 3.1.1.5
   1-dodecanoyl-sn-glycerol 3-phosphate + H2O → Dodecanoate (n-C12:0) + Glycerol 3-phosphate + H+  (periplasm)
   Genes: JKG63_RS11435

121. Phospholipase A1 (phosphatidylglycerol, n-C12:0) (periplasm)
   H2O + Phosphatidylglycerol (didodecanoyl, n-C12:0) → 2-Acyl-sn-glycero-3-phosphoglycerol (n-C12:0) + Dodecanoate (n-C12:0) + H+  (periplasm)
   Genes: WP_036053369.1

122. Phospholipase A2 (phosphatidylglycerol, n-C12:0) (periplasm)
   H2O + Phosphatidylglycerol (didodecanoyl, n-C12:0) → 1-Acyl-sn-glycero-3-phosphoglycerol (n-C12:0) + Dodecanoate (n-C12:0) + H+  (periplasm)
   Genes: WP_036053369.1

123. Lysophospholipase L1 (2-acylglycerophosphoglycerol, n-C12:0) (periplasm)
   1-Acyl-sn-glycero-3-phosphoglycerol (n-C12:0) + H2O → Dodecanoate (n-C12:0) + Glycerophosphoglycerol + H+  (periplasm)
   Genes: JKG63_RS11435

124. Cardiolipin synthase (periplasmic, n-C14:0)
   2 Phosphatidylglycerol (ditetradecanoyl, n-C14:0) ⇌ Cardiolipin (tetratetradecanoyl, n-C14:0) + Glycerol  (periplasm)
   Genes: WP_036049233.1 or WP_042286421.1

125. Cardiolipin hydrolase (periplasm, n-C14:0)
   Cardiolipin (tetratetradecanoyl, n-C14:0) + H2O → H+ + 1,2-ditetradecanoyl-sn-glycerol 3-phosphate + Phosphatidylglycerol (ditetradecanoyl, n-C14:0)  (periplasm)

126. Phospholipase A1 (phosphatidate, n-C14:0) (periplasm), EC 3.1.1.32
   H2O + 1,2-ditetradecanoyl-sn-glycerol 3-phosphate → 2-tetradecanoyl-sn-glycerol 3-phosphate + Tetradecanoate (n-C14:0)  (periplasm)
   Genes: WP_036053369.1

127. Phospholipase A2 (phosphatidate, n-C14:0) (periplasm), EC 3.1.1.4
   H2O + 1,2-ditetradecanoyl-sn-glycerol 3-phosphate → 1-tetradecanoyl-sn-glycerol 3-phosphate + H+ + Tetradecanoate (n-C14:0)  (periplasm)
   Genes: WP_036053369.1

128. Lysophospholipase L1 (2-acylglycerophosphotidate, n-C14:0) (periplasm), EC 3.1.1.5
   1-tetradecanoyl-sn-glycerol 3-phosphate + H2O → Glycerol 3-phosphate + H+ + Tetradecanoate (n-C14:0)  (periplasm)
   Genes: JKG63_RS11435

129. Phospholipase A1 (phosphatidylglycerol, n-C14:0) (periplasm)
   H2O + Phosphatidylglycerol (ditetradecanoyl, n-C14:0) → 2-Acyl-sn-glycero-3-phosphoglycerol (n-C14:0) + H+ + Tetradecanoate (n-C14:0)  (periplasm)
   Genes: WP_036053369.1

130. Phospholipase A2 (phosphatidylglycerol, n-C14:0) (periplasm)
   H2O + Phosphatidylglycerol (ditetradecanoyl, n-C14:0) → 1-Acyl-sn-glycero-3-phosphoglycerol (n-C14:0) + H+ + Tetradecanoate (n-C14:0)  (periplasm)
   Genes: WP_036053369.1

131. Lysophospholipase L1 (2-acylglycerophosphoglycerol, n-C14:0) (periplasm)
   1-Acyl-sn-glycero-3-phosphoglycerol (n-C14:0) + H2O → Glycerophosphoglycerol + H+ + Tetradecanoate (n-C14:0)  (periplasm)
   Genes: JKG63_RS11435

132. Cardiolipin synthase (periplasmic, n-C14:1)
   2 Phosphatidylglycerol (ditetradec-7-enoyl, n-C14:1) ⇌ Cardiolipin (tetratetradec-7-enoyl, n-C14:1) + Glycerol  (periplasm)
   Genes: WP_036049233.1 or WP_042286421.1

133. Cardiolipin hydrolase (periplasm, n-C14:1)
   Cardiolipin (tetratetradec-7-enoyl, n-C14:1) + H2O → H+ + 1,2-ditetradec-7-enoyl-sn-glycerol 3-phosphate + Phosphatidylglycerol (ditetradec-7-enoyl, n-C14:1)  (periplasm)

134. Phospholipase A1 (phosphatidate, n-C14:1) (periplasm), EC 3.1.1.32
   H2O + 1,2-ditetradec-7-enoyl-sn-glycerol 3-phosphate → 2-tetradec-7-enoyl-sn-glycerol 3-phosphate + Tetradecenoate (n-C14:1)  (periplasm)
   Genes: WP_036053369.1

135. Phospholipase A2 (phosphatidate, n-C14:1) (periplasm), EC 3.1.1.4
   H2O + 1,2-ditetradec-7-enoyl-sn-glycerol 3-phosphate → 1-tetradec-7-enoyl-sn-glycerol 3-phosphate + H+ + Tetradecenoate (n-C14:1)  (periplasm)
   Genes: WP_036053369.1

136. Lysophospholipase L1 (2-acylglycerophosphotidate, n-C14:1) (periplasm), EC 3.1.1.5
   1-tetradec-7-enoyl-sn-glycerol 3-phosphate + H2O → Glycerol 3-phosphate + H+ + Tetradecenoate (n-C14:1)  (periplasm)
   Genes: JKG63_RS11435

137. Phospholipase A1 (phosphatidylglycerol, n-C14:1) (periplasm)
   H2O + Phosphatidylglycerol (ditetradec-7-enoyl, n-C14:1) → 2-Acyl-sn-glycero-3-phosphoglycerol (n-C14:1) + H+ + Tetradecenoate (n-C14:1)  (periplasm)
   Genes: WP_036053369.1

138. Phospholipase A2 (phosphatidylglycerol, n-C14:1) (periplasm)
   H2O + Phosphatidylglycerol (ditetradec-7-enoyl, n-C14:1) → 1-Acyl-sn-glycero-3-phosphoglycerol (n-C14:1) + H+ + Tetradecenoate (n-C14:1)  (periplasm)
   Genes: WP_036053369.1

139. Lysophospholipase L1 (2-acylglycerophosphoglycerol, n-C14:1) (periplasm)
   1-Acyl-sn-glycero-3-phosphoglycerol (n-C14:1) + H2O → Glycerophosphoglycerol + H+ + Tetradecenoate (n-C14:1)  (periplasm)
   Genes: JKG63_RS11435

140. Cardiolipin synthase (periplasmic, n-C16:0)
   2 Phosphatidylglycerol (dihexadecanoyl, n-C16:0) ⇌ Cardiolipin (tetrahexadecanoyl, n-C16:0) + Glycerol  (periplasm)
   Genes: WP_036049233.1 or WP_036050854.1 or WP_042286421.1

141. Cardiolipin hydrolase (periplasm, n-C16:0)
   Cardiolipin (tetrahexadecanoyl, n-C16:0) + H2O → H+ + 1,2-dihexadecanoyl-sn-glycerol 3-phosphate + Phosphatidylglycerol (dihexadecanoyl, n-C16:0)  (periplasm)

142. Phospholipase A1 (phosphatidate, n-C16:0) (periplasm), EC 3.1.1.32
   H2O + 1,2-dihexadecanoyl-sn-glycerol 3-phosphate → 2-hexadecanoyl-sn-glycerol 3-phosphate + Hexadecanoate (n-C16:0)  (periplasm)
   Genes: WP_036053369.1

143. Phospholipase A2 (phosphatidate, n-C16:0) (periplasm), EC 3.1.1.4
   H2O + 1,2-dihexadecanoyl-sn-glycerol 3-phosphate → 1-hexadecanoyl-sn-glycerol 3-phosphate + H+ + Hexadecanoate (n-C16:0)  (periplasm)
   Genes: WP_036053369.1

144. Lysophospholipase L1 (2-acylglycerophosphotidate, n-C16:0) (periplasm), EC 3.1.1.5
   1-hexadecanoyl-sn-glycerol 3-phosphate + H2O → Glycerol 3-phosphate + H+ + Hexadecanoate (n-C16:0)  (periplasm)
   Genes: JKG63_RS11435

145. Phospholipase A1 (phosphatidylglycerol, n-C16:0) (periplasm)
   H2O + Phosphatidylglycerol (dihexadecanoyl, n-C16:0) → 2-Acyl-sn-glycero-3-phosphoglycerol (n-C16:0) + H+ + Hexadecanoate (n-C16:0)  (periplasm)
   Genes: WP_036053369.1

146. Phospholipase A2 (phosphatidylglycerol, n-C16:0) (periplasm)
   H2O + Phosphatidylglycerol (dihexadecanoyl, n-C16:0) → 1-Acyl-sn-glycero-3-phosphoglycerol (n-C16:0) + H+ + Hexadecanoate (n-C16:0)  (periplasm)
   Genes: WP_036053369.1

147. Lysophospholipase L1 (2-acylglycerophosphoglycerol, n-C16:0) (periplasm)
   1-Acyl-sn-glycero-3-phosphoglycerol (n-C16:0) + H2O → Glycerophosphoglycerol + H+ + Hexadecanoate (n-C16:0)  (periplasm)
   Genes: JKG63_RS11435

148. Cardiolipin synthase (periplasmic, n-C16:1)
   2 Phosphatidylglycerol (dihexadec-9-enoyl, n-C16:1) ⇌ Cardiolipin (tetrahexadec-9-enoyl, n-C16:1) + Glycerol  (periplasm)
   Genes: WP_036049233.1 or WP_036050854.1 or WP_042286421.1

149. Cardiolipin hydrolase (periplasm, n-C16:1)
   Cardiolipin (tetrahexadec-9-enoyl, n-C16:1) + H2O → H+ + 1,2-dihexadec-9-enoyl-sn-glycerol 3-phosphate + Phosphatidylglycerol (dihexadec-9-enoyl, n-C16:1)  (periplasm)

150. Phospholipase A1 (phosphatidate, n-C16:1) (periplasm)
   H2O + 1,2-dihexadec-9-enoyl-sn-glycerol 3-phosphate → 2-hexadec-9-enoyl-sn-glycerol 3-phosphate + Hexadecenoate (n-C16:1)  (periplasm)
   Genes: WP_036053369.1

151. Phospholipase A2 (phosphatidate, n-C16:1) (periplasm)
   H2O + 1,2-dihexadec-9-enoyl-sn-glycerol 3-phosphate → 1-hexadec-9-enoyl-sn-glycerol 3-phosphate + H+ + Hexadecenoate (n-C16:1)  (periplasm)
   Genes: WP_036053369.1

152. Lysophospholipase L1 (2-acylglycerophosphotidate, n-C16:1) (periplasm)
   1-hexadec-9-enoyl-sn-glycerol 3-phosphate + H2O → Glycerol 3-phosphate + H+ + Hexadecenoate (n-C16:1)  (periplasm)
   Genes: JKG63_RS11435

153. Phospholipase A1 (phosphatidylglycerol, n-C16:1) (periplasm)
   H2O + Phosphatidylglycerol (dihexadec-9-enoyl, n-C16:1) → 2-Acyl-sn-glycero-3-phosphoglycerol (n-C16:1) + H+ + Hexadecenoate (n-C16:1)  (periplasm)
   Genes: WP_036053369.1

154. Phospholipase A2 (phosphatidylglycerol, n-C16:1) (periplasm)
   H2O + Phosphatidylglycerol (dihexadec-9-enoyl, n-C16:1) → 1-Acyl-sn-glycero-3-phosphoglycerol (n-C16:1) + H+ + Hexadecenoate (n-C16:1)  (periplasm)
   Genes: WP_036053369.1

155. Lysophospholipase L1 (2-acylglycerophosphoglycerol, n-C16:1) (periplasm)
   1-Acyl-sn-glycero-3-phosphoglycerol (n-C16:1) + H2O → Glycerophosphoglycerol + H+ + Hexadecenoate (n-C16:1)  (periplasm)
   Genes: JKG63_RS11435

156. Cardiolipin synthase (periplasmic, n-C18:0)
   2 Phosphatidylglycerol (dioctadecanoyl, n-C18:0) ⇌ Cardiolipin (tetraoctadecanoyl, n-C18:0) + Glycerol  (periplasm)
   Genes: WP_036049233.1 or WP_036050854.1 or WP_042286421.1

157. Cardiolipin hydrolase (periplasm, n-C18:0)
   Cardiolipin (tetraoctadecanoyl, n-C18:0) + H2O → H+ + 1,2-dioctadecanoyl-sn-glycerol 3-phosphate + Phosphatidylglycerol (dioctadecanoyl, n-C18:0)  (periplasm)

158. Phospholipase A1 (phosphatidate, n-C18:0) (periplasm), EC 3.1.1.32
   H2O + 1,2-dioctadecanoyl-sn-glycerol 3-phosphate → 2-octadecanoyl-sn-glycerol 3-phosphate + Octadecanoate (n-C18:0)  (periplasm)
   Genes: WP_036053369.1

159. Phospholipase A2 (phosphatidate, n-C18:0) (periplasm), EC 3.1.1.4
   H2O + 1,2-dioctadecanoyl-sn-glycerol 3-phosphate → 1-octadecanoyl-sn-glycerol 3-phosphate + H+ + Octadecanoate (n-C18:0)  (periplasm)
   Genes: WP_036053369.1

160. Lysophospholipase L1 (2-acylglycerophosphotidate, n-C18:0) (periplasm), EC 3.1.1.5
   1-octadecanoyl-sn-glycerol 3-phosphate + H2O → Glycerol 3-phosphate + H+ + Octadecanoate (n-C18:0)  (periplasm)
   Genes: JKG63_RS11435

161. Phospholipase A1 (phosphatidylglycerol, n-C18:0) (periplasm)
   H2O + Phosphatidylglycerol (dioctadecanoyl, n-C18:0) → 2-Acyl-sn-glycero-3-phosphoglycerol (n-C18:0) + H+ + Octadecanoate (n-C18:0)  (periplasm)
   Genes: WP_036053369.1

162. Phospholipase A2 (phosphatidylglycerol, n-C18:0) (periplasm)
   H2O + Phosphatidylglycerol (dioctadecanoyl, n-C18:0) → 1-Acyl-sn-glycero-3-phosphoglycerol (n-C18:0) + H+ + Octadecanoate (n-C18:0)  (periplasm)
   Genes: WP_036053369.1

163. Lysophospholipase L1 (2-acylglycerophosphoglycerol, n-C18:0) (periplasm)
   1-Acyl-sn-glycero-3-phosphoglycerol (n-C18:0) + H2O → Glycerophosphoglycerol + H+ + Octadecanoate (n-C18:0)  (periplasm)
   Genes: JKG63_RS11435

164. Cardiolipin synthase (periplasmic, n-C18:1)
   2 Phosphatidylglycerol (dioctadec-11-enoyl, n-C18:1) ⇌ Cardiolipin (tetraoctadec-11-enoyl, n-C18:1) + Glycerol  (periplasm)
   Genes: WP_036049233.1 or WP_036050854.1 or WP_042286421.1

165. Cardiolipin hydrolase (periplasm, n-C18:1)
   Cardiolipin (tetraoctadec-11-enoyl, n-C18:1) + H2O → H+ + 1,2-dioctadec-11-enoyl-sn-glycerol 3-phosphate + Phosphatidylglycerol (dioctadec-11-enoyl, n-C18:1)  (periplasm)

166. Phospholipase A1 (phosphatidate, n-C18:1) (periplasm)
   H2O + 1,2-dioctadec-11-enoyl-sn-glycerol 3-phosphate → 2-octadec-11-enoyl-sn-glycerol 3-phosphate + Octadecenoate (n-C18:1)  (periplasm)
   Genes: WP_036053369.1

167. Phospholipase A2 (phosphatidate, n-C18:1) (periplasm)
   H2O + 1,2-dioctadec-11-enoyl-sn-glycerol 3-phosphate → 1-octadec-11-enoyl-sn-glycerol 3-phosphate + H+ + Octadecenoate (n-C18:1)  (periplasm)
   Genes: WP_036053369.1

168. Lysophospholipase L1 (2-acylglycerophosphotidate, n-C18:1) (periplasm)
   1-octadec-11-enoyl-sn-glycerol 3-phosphate + H2O → Glycerol 3-phosphate + H+ + Octadecenoate (n-C18:1)  (periplasm)
   Genes: JKG63_RS11435

169. Phospholipase A1 (phosphatidylglycerol, n-C18:1) (periplasm)
   H2O + Phosphatidylglycerol (dioctadec-11-enoyl, n-C18:1) → 2-Acyl-sn-glycero-3-phosphoglycerol (n-C18:1) + H+ + Octadecenoate (n-C18:1)  (periplasm)
   Genes: WP_036053369.1

170. Phospholipase A2 (phosphatidylglycerol, n-C18:1) (periplasm)
   H2O + Phosphatidylglycerol (dioctadec-11-enoyl, n-C18:1) → 1-Acyl-sn-glycero-3-phosphoglycerol (n-C18:1) + H+ + Octadecenoate (n-C18:1)  (periplasm)
   Genes: WP_036053369.1

171. Lysophospholipase L1 (2-acylglycerophosphoglycerol, n-C18:1) (periplasm)
   1-Acyl-sn-glycero-3-phosphoglycerol (n-C18:1) + H2O → Glycerophosphoglycerol + H+ + Octadecenoate (n-C18:1)  (periplasm)
   Genes: JKG63_RS11435

172. Phosphatidylglycerol phosphate phosphatase (periplasm, n-C14:0)
   H2O + Phosphatidylglycerophosphate (ditetradecanoyl, n-C14:0) → Phosphatidylglycerol (ditetradecanoyl, n-C14:0) + Phosphate  (periplasm)
   Genes: WP_080741967.1

173. Phosphatidylglycerol phosphate phosphatase (periplasm, n-C14:1)
   H2O + Phosphatidylglycerophosphate (ditetradec-7-enoyl, n-C14:1) → Phosphatidylglycerol (ditetradec-7-enoyl, n-C14:1) + Phosphate  (periplasm)
   Genes: WP_080741967.1

174. Phosphatidylglycerol phosphate phosphatase (periplasm, n-C16:0), EC 3.1.3.27
   H2O + Phosphatidylglycerophosphate (dihexadecanoyl, n-C16:0) → Phosphatidylglycerol (dihexadecanoyl, n-C16:0) + Phosphate  (periplasm)
   Genes: WP_080741967.1

175. Phosphatidylglycerol phosphate phosphatase (periplasm, n-C16:1), EC 3.1.3.27
   H2O + Phosphatidylglycerophosphate (dihexadec-9-enoyl, n-C16:1) → Phosphatidylglycerol (dihexadec-9-enoyl, n-C16:1) + Phosphate  (periplasm)
   Genes: WP_080741967.1

176. Phosphatidylglycerol phosphate phosphatase (periplasm, n-C18:0), EC 3.1.3.27
   H2O + Phosphatidylglycerophosphate (dioctadecanoyl, n-C18:0) → Phosphatidylglycerol (dioctadecanoyl, n-C18:0) + Phosphate  (periplasm)
   Genes: WP_080741967.1

177. Phosphatidylglycerol phosphate phosphatase (periplasm, n-C18:1), EC 3.1.3.27
   H2O + Phosphatidylglycerophosphate (dioctadec-11-enoyl, n-C18:1) → Phosphatidylglycerol (dioctadec-11-enoyl, n-C18:1) + Phosphate  (periplasm)
   Genes: WP_080741967.1

178. Phospholipase A1 (phosphatidylethanolamine, n-C12:0) (periplasm)
   H2O + Phosphatidylethanolamine (didodecanoyl, n-C12:0) → 2-Acyl-sn-glycero-3-phosphoethanolamine (n-C12:0) + Dodecanoate (n-C12:0) + H+  (periplasm)
   Genes: WP_036053369.1

179. Phospholipase A1 (phosphatidylethanolamine, n-C14:0) (periplasm)
   H2O + Phosphatidylethanolamine (ditetradecanoyl, n-C14:0) → 2-Acyl-sn-glycero-3-phosphoethanolamine (n-C14:0) + H+ + Tetradecanoate (n-C14:0)  (periplasm)
   Genes: WP_036053369.1

180. Phospholipase A1 (phosphatidylethanolamine, n-C14:1) (periplasm)
   H2O + Phosphatidylethanolamine (ditetradec-7-enoyl, n-C14:1) → 2-Acyl-sn-glycero-3-phosphoethanolamine (n-C14:1) + H+ + Tetradecenoate (n-C14:1)  (periplasm)
   Genes: WP_036053369.1

181. Phospholipase A1 (phosphatidylethanolamine, n-C16:0) (periplasm), EC 3.1.1.32
   H2O + Phosphatidylethanolamine (dihexadecanoyl, n-C16:0) → 2-Acyl-sn-glycero-3-phosphoethanolamine (n-C16:0) + H+ + Hexadecanoate (n-C16:0)  (periplasm)
   Genes: WP_036053369.1

182. Phospholipase A1 (phosphatidylethanolamine, n-C16:1) (periplasm)
   H2O + Phosphatidylethanolamine (dihexadec-9enoyl, n-C16:1) → 2-Acyl-sn-glycero-3-phosphoethanolamine (n-C16:1) + H+ + Hexadecenoate (n-C16:1)  (periplasm)
   Genes: WP_036053369.1

183. Phospholipase A1 (phosphatidylethanolamine, n-C18:0) (periplasm), EC 3.1.1.32
   H2O + Phosphatidylethanolamine (dioctadecanoyl, n-C18:0) → 2-Acyl-sn-glycero-3-phosphoethanolamine (n-C18:0) + H+ + Octadecanoate (n-C18:0)  (periplasm)
   Genes: WP_036053369.1

184. Phospholipase A1 (phosphatidylethanolamine, n-C18:1) (periplasm)
   H2O + Phosphatidylethanolamine (dioctadec-11-enoyl, n-C18:1) → 2-Acyl-sn-glycero-3-phosphoethanolamine (n-C18:1) + H+ + Octadecenoate (n-C18:1)  (periplasm)
   Genes: WP_036053369.1

185. Phospholipase A2 (phosphatidylethanolamine, n-C12:0) (periplasm)
   H2O + Phosphatidylethanolamine (didodecanoyl, n-C12:0) → 1-Acyl-sn-glycero-3-phosphoethanolamine (n-C12:0) + Dodecanoate (n-C12:0) + H+  (periplasm)
   Genes: WP_036053369.1

186. Lysophospholipase L1 (2-acylglycerophosphoethanolamine, n-C12:0) (periplasm)
   1-Acyl-sn-glycero-3-phosphoethanolamine (n-C12:0) + H2O → Dodecanoate (n-C12:0) + Sn-Glycero-3-phosphoethanolamine + H+  (periplasm)
   Genes: JKG63_RS11435

187. Phospholipase A2 (phosphatidylethanolamine, n-C14:0) (periplasm)
   H2O + Phosphatidylethanolamine (ditetradecanoyl, n-C14:0) → 1-Acyl-sn-glycero-3-phosphoethanolamine (n-C14:0) + H+ + Tetradecanoate (n-C14:0)  (periplasm)
   Genes: WP_036053369.1

188. Lysophospholipase L1 (2-acylglycerophosphoethanolamine, n-C14:0) (periplasm)
   1-Acyl-sn-glycero-3-phosphoethanolamine (n-C14:0) + H2O → Sn-Glycero-3-phosphoethanolamine + H+ + Tetradecanoate (n-C14:0)  (periplasm)
   Genes: JKG63_RS11435

189. Phospholipase A2 (phosphatidylethanolamine, n-C14:1) (periplasm)
   H2O + Phosphatidylethanolamine (ditetradec-7-enoyl, n-C14:1) → 1-Acyl-sn-glycero-3-phosphoethanolamine (n-C14:1) + H+ + Tetradecenoate (n-C14:1)  (periplasm)
   Genes: WP_036053369.1

190. Lysophospholipase L1 (2-acylglycerophosphoethanolamine, n-C14:1) (periplasm)
   1-Acyl-sn-glycero-3-phosphoethanolamine (n-C14:1) + H2O → Sn-Glycero-3-phosphoethanolamine + H+ + Tetradecenoate (n-C14:1)  (periplasm)
   Genes: JKG63_RS11435

191. Phospholipase A2 (phosphatidylethanolamine, n-C16:0) (periplasm)
   H2O + Phosphatidylethanolamine (dihexadecanoyl, n-C16:0) → 1-Acyl-sn-glycero-3-phosphoethanolamine (n-C16:0) + H+ + Hexadecanoate (n-C16:0)  (periplasm)
   Genes: WP_036053369.1

192. Lysophospholipase L1 (2-acylglycerophosphoethanolamine, n-C16:0) (periplasm)
   1-Acyl-sn-glycero-3-phosphoethanolamine (n-C16:0) + H2O → Sn-Glycero-3-phosphoethanolamine + H+ + Hexadecanoate (n-C16:0)  (periplasm)
   Genes: JKG63_RS11435

193. Phospholipase A2 (phosphatidylethanolamine, n-C16:1) (periplasm)
   H2O + Phosphatidylethanolamine (dihexadec-9enoyl, n-C16:1) → 1-Acyl-sn-glycero-3-phosphoethanolamine (n-C16:1) + H+ + Hexadecenoate (n-C16:1)  (periplasm)
   Genes: WP_036053369.1

194. Lysophospholipase L1 (2-acylglycerophosphoethanolamine, n-C16:1) (periplasm)
   1-Acyl-sn-glycero-3-phosphoethanolamine (n-C16:1) + H2O → Sn-Glycero-3-phosphoethanolamine + H+ + Hexadecenoate (n-C16:1)  (periplasm)
   Genes: JKG63_RS11435

195. Phospholipase A2 (phosphatidylethanolamine, n-C18:0) (periplasm)
   H2O + Phosphatidylethanolamine (dioctadecanoyl, n-C18:0) → 1-Acyl-sn-glycero-3-phosphoethanolamine (n-C18:0) + H+ + Octadecanoate (n-C18:0)  (periplasm)
   Genes: WP_036053369.1

196. Lysophospholipase L1 (2-acylglycerophosphoethanolamine, n-C18:0) (periplasm)
   1-Acyl-sn-glycero-3-phosphoethanolamine (n-C18:0) + H2O → Sn-Glycero-3-phosphoethanolamine + H+ + Octadecanoate (n-C18:0)  (periplasm)
   Genes: JKG63_RS11435

197. Phospholipase A2 (phosphatidylethanolamine, n-C18:1) (periplasm)
   H2O + Phosphatidylethanolamine (dioctadec-11-enoyl, n-C18:1) → 1-Acyl-sn-glycero-3-phosphoethanolamine (n-C18:1) + H+ + Octadecenoate (n-C18:1)  (periplasm)
   Genes: WP_036053369.1

198. Lysophospholipase L1 (2-acylglycerophosphoethanolamine, n-C18:1) (periplasm)
   1-Acyl-sn-glycero-3-phosphoethanolamine (n-C18:1) + H2O → Sn-Glycero-3-phosphoethanolamine + H+ + Octadecenoate (n-C18:1)  (periplasm)
   Genes: JKG63_RS11435

Subsystem: Glycerophospholipid metabolism